MapMan bin: Cell wall organisation > pectin > homogalacturonan > biosynthesis
Species: Triticum aestivum
Database: MapMan bin assignment (PLAZA 5.0)
Identifier: 21.3.1.1
Parent bin: Cell wall organisation > pectin > homogalacturonan
Child terms with annotated genes: Cell wall organisation > pectin > homogalacturonan > biosynthesis > GAUT1:GAUT7 galacturonosyltransferase heterodimer (13); Cell wall organisation > pectin > homogalacturonan > biosynthesis > methyltransferase (QUA) (3); Cell wall organisation > pectin > homogalacturonan > biosynthesis > methyltransferase (CGR) (3)

Cell wall organisation > pectin > homogalacturonan > biosynthesis > GAUT1:GAUT7 galacturonosyltransferase heterodimer (13):
LOC123043665, LOC123085763, LOC123090710, LOC123092240, LOC123095722, LOC123097579, LOC123103134, LOC123104540, LOC123111331, LOC123112816, LOC123120394, LOC123122299, LOC123187460

Cell wall organisation > pectin > homogalacturonan > biosynthesis > methyltransferase (QUA) (3):
- LOC123046273 (probable pectin methyltransferase QUA3)
- LOC123054140 (probable pectin methyltransferase QUA3)
- LOC123190033 (probable pectin methyltransferase QUA3)

Cell wall organisation > pectin > homogalacturonan > biosynthesis > methyltransferase (CGR) (3):
LOC123060057, LOC123068534, LOC123077047
